# Cytoskeleton organisation > microtubular network > microtubule Tubulin heterodimer formation > gamma-Tubulin Ring Complex (gamma-TuRC) > component GCP4

Organism: Carpinus fangiana
Source: MapMan bin assignment (PLAZA 5.0)

Genes assigned to this bin (1):
- Cfa005905

Identifier: 20.1.2.1.4
Parent bin: Cytoskeleton organisation > microtubular network > microtubule Tubulin heterodimer formation > gamma-Tubulin Ring Complex (gamma-TuRC)
